Organism: Quercus lobata
Source: MapMan bin assignment (PLAZA 5.0)

Genes assigned to this bin (2):
- LOC115952449 (3,9-dihydroxypterocarpan 6A-monooxygenase-like)
- LOC115952787 (3,9-dihydroxypterocarpan 6A-monooxygenase-like)

MapMan bin: Secondary metabolism > phenolics > flavonoid biosynthesis > isoflavonoids > isoflavone synthase
Identifier: 9.2.2.9.1
Parent bin: Secondary metabolism > phenolics > flavonoid biosynthesis > isoflavonoids
